PpGpp biosynthesis in Desulforamulus aeronauticus DSM 10349

Class: Purine metabolism. Proteins placed by automatic annotation (unreviewed entries).

Sub-pathway: ppGpp from GTP
Step 1 of 2: GTP diphosphokinase (EC 2.7.6.5). Genes: SAMN02745123_00670 (A0A1M6PM83)
  GTP + ATP = guanosine 3'-diphosphate 5'-triphosphate + AMP [RHEA:22088]

Not placed at a step:
Other members. Genes: SAMN02745123_00352 (A0A1M6NZ13)
